Glycine biosynthesis in Bacillus aquiflavi

Class: Amino-acid biosynthesis. Proteins placed by automatic annotation (unreviewed entries).

Sub-pathway: glycine from L-serine
Step 1 of 1: glycine hydroxymethyltransferase (EC 2.1.2.1). Genes: glyA (G4D64_05575, A0A6B3VSQ0)
  (6R)-5,10-methylene-5,6,7,8-tetrahydrofolate + glycine + H2O = (6S)-5,6,7,8-tetrahydrofolate + L-serine [RHEA:15481]
